# Tyrosine metabolism - Candidatus Pelagisphaera phototrophica
KEGG pathway ppht00350
Organism: Candidatus Pelagisphaera phototrophica (Prokaryotes > Bacteria > Verrucomicrobiota > Pelagisphaera)
Derived from the reference map by orthology, which does not show that the pathway is active here.
Class: Metabolism > Amino acid metabolism

Reactions
  L-Tyrosine <=> 3-(4-Hydroxyphenyl)pyruvate. L-Tyrosine + 2-Oxoglutarate <=> 3-(4-Hydroxyphenyl)pyruvate + L-Glutamate (R00734, EC 2.6.1.1, 2.6.1.9). Catalysed by aspartate aminotransferase: GA004_02220; histidinol-phosphate aminotransferase: GA004_00180, hisC (GA004_16585).
  2,4-Dihydroxyhept-2-enedioate => Succinate semialdehyde. Succinate semialdehyde + Pyruvate <=> 2,4-Dihydroxyhept-2-enedioate (R01647, EC 4.1.2.52). Catalysed by 4-hydroxy-2-oxoheptanedioate aldolase: GA004_05030.
